Organism: Brenneria salicis ATCC 15712 = DSM 30166. Proteins placed by automatic annotation (unreviewed entries).

Other members. Genes: DES54_10450 (A0A366I8E0), DES54_10469 (A0A366I8E6), DES54_10470 (A0A366I8F7)

Pathway: Fe-Mo cofactor biosynthesis (cofactor biosynthesis) in Brenneria salicis ATCC 15712 = DSM 30166.
